Pathway: Bacterial invasion of epithelial cells - Pan paniscus (bonobo)
KEGG pathway pps05100
Organism: Pan paniscus (bonobo) (Eukaryotes > Animals > Mammals > Primates)
The steps and any description are KEGG's general ones. This genome's genes are matched to them by orthology.
Class: Human Diseases > Infectious disease: bacterial

[Interactions and regulation (reference wiring, genes placed by orthology)]
* CDH1 activates CTNNB1.
* CTNNB1 is linked to CTNNA1/CTNNA3/CTNNA2 and ARHGAP10 (relation type not given).
* ARHGAP10 activates ACTG1 group (ACTG1, ACTB, 100987964 [ACTB_G1], 100990579 [ACTB_G1], 103784606 [ACTB_G1]).
* CBL ubiquitinates MET.
* MET phosphorylates GAB1.
* GAB1 activates PIK3R2 group (PIK3R2, PIK3R3, PIK3R1, PIK3CD, PIK3CB, PIK3CA) and CRKL/CRK.
* PIK3R2 group activates CDC42/100993131 [CDC42].
* CDC42/100993131 [CDC42] activates WASL.
* WASL activates ACTR2 group (ACTR2, ACTR3, ACTR3C, ACTR3B, ARPC5, ARPC5L, ARPC4, ARPC3, ARPC1B, ARPC1A, ARPC2, 100984731 [ARPC3]).
* ACTR2 group activates ACTG1 group.
* CRKL/CRK activates DOCK1.
* DOCK1 activates RAC1/100989777 [RAC1].
* RAC1/100989777 [RAC1] activates WASF1/WASF2/100994236 [WASF2].
* WASF1/WASF2/100994236 [WASF2] activates ACTR2 group.
* SRC activates CTTN/HCLS1 and PTK2.
* CTTN/HCLS1 activates DNM3/DNM1/DNM2.
* PTK2 activates BCAR1.
* BCAR1 phosphorylates PXN.
* PXN activates ACTG1 group.
* FN1 activates ITGA5/ITGB1.
* ITGA5/ITGB1 activates ILK.
* ILK phosphorylates PXN.
* ARHGEF26 activates RHOG.
* RHOG activates ELMO1/ELMO2/ELMO3.
* ELMO1/ELMO2/ELMO3 activates DOCK1.
* RHOA activates ACTG1 group.
* VCL activates ACTG1 group.

[Genes]
* PIK3CD (100989732): phosphatidylinositol 4,5-bisphosphate 3-kinase catalytic subunit delta isoform isoform X1 [K00922; EC 2.7.1.153]
* PIK3CB (100990108): phosphatidylinositol 4,5-bisphosphate 3-kinase catalytic subunit beta isoform isoform X1 [K00922; EC 2.7.1.153]
* PIK3CA (100990828): phosphatidylinositol 4,5-bisphosphate 3-kinase catalytic subunit alpha isoform [K00922; EC 2.7.1.153]
* DNM3 (100967261): dynamin-3 isoform X3 [K01528; EC 3.6.5.5]
* DNM1 (100991525): dynamin-1 isoform X1 [K01528; EC 3.6.5.5]
* CTNNB1 (100982035): catenin beta-1 isoform X1 [K02105]
* PIK3R2 (100969981): phosphatidylinositol 3-kinase regulatory subunit beta [K02649]
* PIK3R3 (100986080): phosphatidylinositol 3-kinase regulatory subunit gamma isoform X2 [K02649]
* PIK3R1 (100994315): phosphatidylinositol 3-kinase regulatory subunit alpha isoform X1 [K02649]
* RAC1 (100976112): ras-related C3 botulinum toxin substrate 1 isoform X2 [K04392]
* 100989777: ras-related C3 botulinum toxin substrate 1 [K04392]
* CDC42 (100990246): cell division control protein 42 homolog isoform X3 [K04393]
* 100993131: cell division control protein 42 homolog [K04393]
* CRKL (100973798): crk-like protein [K04438]
* CRK (100976587): adapter molecule crk isoform X1 [K04438]
* RHOA (100995642): transforming protein RhoA isoform X1 [K04513]
* CLTA (100968446): clathrin light chain A isoform X4 [K04644]
* CLTB (100970708): clathrin light chain B isoform X1 [K04645]
* CLTCL1 (100976560): clathrin heavy chain 2 isoform X1 [K04646]
* CLTC (100980300): clathrin heavy chain 1 isoform X2 [K04646]
* CBL (100988815): E3 ubiquitin-protein ligase CBL [K04707; EC 2.3.2.27]
* MET (100991777): hepatocyte growth factor receptor isoform X1 [K05099; EC 2.7.10.1]
* CDH1 (100989112): cadherin-1 [K05689]
* CTNNA1 (100983736): catenin alpha-1 isoform X1 [K05691]
* CTNNA3 (100985984): catenin alpha-3 isoform X1 [K05691]
* CTNNA2 (100988691): catenin alpha-2 isoform X2 [K05691]
* ACTG1 (100970542): actin, cytoplasmic 2 [K05692]
* 100987964: LOW QUALITY PROTEIN: actin-like [K05692]
* 100990579: actin, cytoplasmic 1 [K05692]
* 103784606: actin, alpha skeletal muscle-like [K05692]
* ACTB (129398212): actin, cytoplasmic 1 [K05692]
* VCL (100985400): vinculin isoform X1 [K05700]
* SRC (100986423): proto-oncogene tyrosine-protein kinase Src isoform X1 [K05704; EC 2.7.10.2]
* FN1 (100992555): fibronectin isoform X2 [K05717]
* ITGB1 (100992059): integrin beta-1 [K05719]
* PTK2 (100989953): focal adhesion kinase 1 isoform X7 [K05725; EC 2.7.10.2]
* BCAR1 (100980143): breast cancer anti-estrogen resistance protein 1 isoform X13 [K05726]
* WASF2 (100979214): actin-binding protein WASF2 [K05748]
* 100994236: wiskott-Aldrich syndrome protein family member 2-like [K05748]
* WASF1 (100967352): actin-binding protein WASF1 isoform X2 [K05753]
* ARPC5 (100967312): actin-related protein 2/3 complex subunit 5 [K05754]
* ARPC5L (100991419): actin-related protein 2/3 complex subunit 5-like protein [K05754]
* ARPC4 (100968230): actin-related protein 2/3 complex subunit 4 isoform X3 [K05755]
* ARPC3 (100973986): actin-related protein 2/3 complex subunit 3 [K05756]
* 100984731: actin-related protein 2/3 complex subunit 3-like [K05756]
* ARPC1B (100975648): actin-related protein 2/3 complex subunit 1B [K05757]
* ARPC1A (100979355): actin-related protein 2/3 complex subunit 1A [K05757]
* ARPC2 (100981873): actin-related protein 2/3 complex subunit 2 [K05758]
* PXN (100972364): paxillin isoform X1 [K05760]
* CTTN (100975850): src substrate cortactin isoform X1 [K06106]
* HCLS1 (100977185): hematopoietic lineage cell-specific protein [K06106]
* ILK (100968361): integrin-linked protein kinase isoform X1 [K06272; EC 2.7.11.1]
* CAV1 (100992465): caveolin-1 isoform X1 [K06278]
* SHC1 (100993361): SHC-transforming protein 1 isoform X9 [K06279]
* ITGA5 (100968295): integrin alpha-5 [K06484]
* RHOG (100990168): rho-related GTP-binding protein RhoG [K07863]
* GAB1 (100990740): GRB2-associated-binding protein 1 isoform X2 [K09593]
* ELMO1 (100995273): engulfment and cell motility protein 1 isoform X2 [K12366]
* CAV2 (100992816): caveolin-2 isoform X1 [K12958]
* CAV3 (100987875): caveolin-3 [K12959]
* DOCK1 (100971564): dedicator of cytokinesis protein 1 isoform X1 [K13708]
* MAD2L2 (100977151): mitotic spindle assembly checkpoint protein MAD2B [K13728]
* ARHGAP10 (100970205): rho GTPase-activating protein 10 isoform X1 [K13736]
* SEPTIN1 (100979869): septin-1 [K13737]
* CD2AP (100992076): CD2-associated protein isoform X2 [K13738]
* ARHGEF26 (100973709): rho guanine nucleotide exchange factor 26 isoform X1 [K13744]
* SEPTIN9 (100985106): septin-9 isoform X1 [K16938]
* SEPTIN3 (100991260): neuronal-specific septin-3 isoform X2 [K16938]
* SEPTIN12 (100992176): septin-12 [K16938]
* SEPTIN11 (100987665): septin-11 isoform X6 [K16939]
* SEPTIN8 (100988000): septin-8 isoform X1 [K16939]
* SEPTIN6 (100988668): septin-6 isoform X2 [K16939]
* SEPTIN2 (100989789): septin-2 isoform X1 [K16942]
* ACTR2 (100984419): actin-related protein 2 isoform X2 [K17260]
* SHC2 (100974798): SHC-transforming protein 2 isoform X1 [K17447]
* SHC3 (100972624): SHC-transforming protein 3 isoform X2 [K17448]
* SHC4 (100991042): SHC-transforming protein 4 isoform X1 [K17449]
* ACTR3 (100991091): actin-related protein 3 isoform X1 [K18584]
* ACTR3C (106635013): actin-related protein 3C isoform X1 [K18584]
* ACTR3B (117981155): actin-related protein 3B isoform X1 [K18584]
* ELMO2 (100974608): engulfment and cell motility protein 2 isoform X2 [K18985]
* ELMO3 (100987637): engulfment and cell motility protein 3 [K19241]
* DNM2 (100995231): dynamin-2 isoform X1 [K23484; EC 3.6.5.5]
* WASL (100988895): actin nucleation-promoting factor WASL [K23612]
